One subsystem of ecModel (Yeast-Species-GEMs, ec_Lachancea_fermentati_GEM), a genome-scale metabolic model of Lachancea fermentati: 42 reactions and 18 genes.

1. 2-deoxy-D-arabino-heptulosonate 7-phosphate synthetase (No1)
   D-erythrose 4-phosphate [mitochondrion] + H2O [mitochondrion] + phosphoenolpyruvate [mitochondrion] + 2.2769e-06 prot_A0A1G4MD64 [cytoplasm] -> 7-phospho-2-dehydro-3-deoxy-D-arabino-heptonic acid [mitochondrion] + phosphate [mitochondrion]
   Genes: ARO3

2. 3-deoxy-D-arabino-heptulosonate 7-phosphate synthetase (No1)
   D-erythrose 4-phosphate + H2O + phosphoenolpyruvate + 2.2769e-06 prot_A0A1G4MD64 -> 7-phospho-2-dehydro-3-deoxy-D-arabino-heptonic acid + phosphate  (cytoplasm)
   Genes: ARO3

3. 3-dehydroquinate synthase (No1)
   7-phospho-2-dehydro-3-deoxy-D-arabino-heptonic acid + 8.9606e-07 prot_A0A1G4MK84 -> 3-dehydroquinate + phosphate  (cytoplasm)
   Genes: ARO1

4. 3-dehydroquinate dehydratase (No1)
   3-dehydroquinate + 8.9606e-07 prot_A0A1G4MK84 -> 3-dehydroshikimate + H2O  (cytoplasm)
   Genes: ARO1

5. shikimate dehydrogenase (No1)
   3-dehydroshikimate + H+ + NADPH + 2.898e-06 prot_A0A1G4MK84 -> NADP(+) + shikimate  (cytoplasm)
   Genes: ARO1

6. prephenate dehydrogenase (NADP) (No1)
   NADP(+) + prephenate + 1.0562e-05 prot_A0A1G4MIG0 -> 3-(4-hydroxyphenyl)pyruvate + carbon dioxide + NADPH  (cytoplasm)
   Genes: TYR1

7. tyrosine transaminase, EC 2.6.1.39, 2.6.1.57
   3-(4-hydroxyphenyl)pyruvate + L-glutamate -> 2-oxoglutarate + L-tyrosine  (cytoplasm)
   Genes: ARO8

8. phenylalanine transaminase, EC 2.6.1.39, 2.6.1.57
   2-oxoglutarate + L-phenylalanine -> keto-phenylpyruvate + L-glutamate  (cytoplasm)
   Genes: ARO8

9. tryptophan transaminase, EC 2.6.1.57, 2.6.1.7
   keto-phenylpyruvate + L-tryptophan -> indole-3-pyruvate + L-phenylalanine  (cytoplasm)
   Genes: ARO9

10. phenylalanine transaminase, EC 2.6.1.57, 2.6.1.7
   L-phenylalanine + pyruvate -> keto-phenylpyruvate + L-alanine  (cytoplasm)
   Genes: ARO9

11. phenylalanine transaminase (reversible), EC 2.6.1.39, 2.6.1.57
   keto-phenylpyruvate + L-glutamate -> 2-oxoglutarate + L-phenylalanine  (cytoplasm)
   Genes: ARO8

12. tryptophan transaminase, EC 2.6.1.39, 2.6.1.57
   2-oxoglutarate + L-tryptophan -> indole-3-pyruvate + L-glutamate  (cytoplasm)
   Genes: ARO8

13. 2-aminoadipate transaminase, EC 2.6.1.39, 2.6.1.57, 2.6.1.7
   2-oxoadipic acid + L-glutamate -> 2-oxoglutarate + L-2-aminoadipate  (cytoplasm)
   Genes: YER152C or ARO8 or BNA3

14. 2-aminoadipate transaminase (reversible), EC 2.6.1.39, 2.6.1.57, 2.6.1.7
   2-oxoglutarate + L-2-aminoadipate -> 2-oxoadipic acid + L-glutamate  (cytoplasm)
   Genes: YER152C or ARO8 or BNA3

15. histidinol-phosphate transaminase, EC 2.6.1.9
   3-(imidazol-4-yl)-2-oxopropyl dihydrogen phosphate + L-glutamate -> 2-oxoglutarate + L-histidinol phosphate  (cytoplasm)
   Genes: HIS5

16. tyrosine transaminase (reversible), EC 2.6.1.39, 2.6.1.57
   2-oxoglutarate + L-tyrosine -> 3-(4-hydroxyphenyl)pyruvate + L-glutamate  (cytoplasm)
   Genes: ARO8

17. tyrosine transaminase, EC 2.6.1.57, 2.6.1.7
   3-(4-hydroxyphenyl)pyruvate + L-alanine -> L-tyrosine + pyruvate  (cytoplasm)
   Genes: ARO9

18. tyrosine transaminase (reversible), EC 2.6.1.57, 2.6.1.7
   L-tyrosine + pyruvate -> 3-(4-hydroxyphenyl)pyruvate + L-alanine  (cytoplasm)
   Genes: ARO9

19. phenylalanine transaminase (reversible), EC 2.6.1.57, 2.6.1.7
   keto-phenylpyruvate + L-alanine -> L-phenylalanine + pyruvate  (cytoplasm)
   Genes: ARO9

20. aspartate transaminase (reversible) (arm)
   L-glutamate + oxaloacetate -> pmet_r_0216_REV  (cytoplasm)
   Genes: AAT2 or AAT1

21. aspartate transaminase (reversible) (No1)
   4.8393e-07 prot_A0A1G4MA93 + pmet_r_0216_REV -> 2-oxoglutarate + L-aspartate  (cytoplasm)
   Genes: AAT2

22. aspartate transaminase (arm)
   2-oxoglutarate + L-aspartate -> pmet_r_0216  (cytoplasm)
   Genes: AAT2 or AAT1

23. aspartate transaminase (No1)
   pmet_r_0216 + 8.6266e-07 prot_A0A1G4MA93 -> L-glutamate + oxaloacetate  (cytoplasm)
   Genes: AAT2

24. aspartate transaminase (No2)
   pmet_r_0216 + 8.6266e-07 prot_A0A1G4MEY4 -> L-glutamate + oxaloacetate  (cytoplasm)
   Genes: AAT1

25. L-erythro-4-hydroxyglutamate:2-oxoglutarate aminotransferase (No1)
   2-oxoglutarate + erythro-4-hydroxy-L-glutamic acid + 8.6266e-07 prot_A0A1G4MA93 -> 4-hydroxy-2-oxoglutarate + L-glutamate  (cytoplasm)
   Genes: AAT2

26. aspartate transaminase (reversible) (No2)
   4.8393e-07 prot_A0A1G4MEY4 + pmet_r_0216_REV -> 2-oxoglutarate + L-aspartate  (cytoplasm)
   Genes: AAT1

27. shikimate kinase (No1)
   ATP + shikimate + 4.6296e-06 prot_A0A1G4MK84 -> 3-phosphoshikimic acid + ADP + H+  (cytoplasm)
   Genes: ARO1

28. 3-phosphoshikimate 1-carboxyvinyltransferase (No1)
   3-phosphoshikimic acid + phosphoenolpyruvate + 8.2672e-06 prot_A0A1G4MK84 -> 5-O-(1-carboxyvinyl)-3-phosphoshikimic acid + phosphate  (cytoplasm)
   Genes: ARO1

29. chorismate synthase (No1)
   5-O-(1-carboxyvinyl)-3-phosphoshikimic acid + 0.00031928 prot_A0A1G4MDL7 -> chorismate + phosphate  (cytoplasm)
   Genes: ARO2

30. anthranilate synthase, EC 4.1.3.27
   chorismate + L-glutamine -> anthranilate + H+ + L-glutamate + pyruvate  (cytoplasm)
   Genes: TRP2 and TRP3

31. anthranilate phosphoribosyltransferase, EC 2.4.2.18
   anthranilate + PRPP -> diphosphate + N-(5-phospho-beta-D-ribosyl)anthranilate  (cytoplasm)
   Genes: TRP4

32. phosphoribosylanthranilate isomerase, EC 5.3.1.24
   N-(5-phospho-beta-D-ribosyl)anthranilate -> 1-(2-carboxyphenylamino)-1-deoxy-D-ribulose 5-phosphate  (cytoplasm)
   Genes: TRP1

33. indole-3-glycerol-phosphate synthase, EC 4.1.1.48, 4.1.3.27
   1-(2-carboxyphenylamino)-1-deoxy-D-ribulose 5-phosphate + H+ -> 1-C-(indol-3-yl)glycerol 3-phosphate + carbon dioxide + H2O  (cytoplasm)
   Genes: TRP3

34. tryptophan synthase (indoleglycerol phosphate) (No1)
   1-C-(indol-3-yl)glycerol 3-phosphate + L-serine + 0.012456 prot_A0A1G4MB32 -> glyceraldehyde 3-phosphate + H2O + L-tryptophan  (cytoplasm)
   Genes: TRP5

35. chorismate mutase (No1)
   chorismate + 7.6947e-07 prot_A0A1G4MBR5 -> prephenate  (cytoplasm)
   Genes: ARO7

36. prephenate dehydratase, EC 4.2.1.51
   H+ + prephenate -> carbon dioxide + H2O + keto-phenylpyruvate  (cytoplasm)
   Genes: PHA2

37. aspartate transaminase (No1)
   L-glutamate [mitochondrion] + oxaloacetate [mitochondrion] + 4.8393e-07 prot_A0A1G4MEY4 [cytoplasm] -> 2-oxoglutarate [mitochondrion] + L-aspartate [mitochondrion]
   Genes: AAT1

38. L-erythro-4-hydroxyglutamate:2-oxoglutarate aminotransferase (No1)
   2-oxoglutarate [mitochondrion] + erythro-4-hydroxy-L-glutamic acid [mitochondrion] + 8.6266e-07 prot_A0A1G4MEY4 [cytoplasm] -> 4-hydroxy-2-oxoglutarate [mitochondrion] + L-glutamate [mitochondrion]
   Genes: AAT1

39. aspartate transaminase (No1)
   2-oxoglutarate [peroxisome] + L-aspartate [peroxisome] + 8.6266e-07 prot_A0A1G4MA93 [cytoplasm] -> L-glutamate [peroxisome] + oxaloacetate [peroxisome]
   Genes: AAT2

40. tyrosine transaminase (No1)
   3-(4-hydroxyphenyl)pyruvate [peroxisome] + L-glutamate [peroxisome] + 4.1459e-07 prot_A0A1G4MA93 [cytoplasm] -> 2-oxoglutarate [peroxisome] + L-tyrosine [peroxisome]
   Genes: AAT2

41. L-erythro-4-hydroxyglutamate:2-oxoglutarate aminotransferase (No1)
   2-oxoglutarate [peroxisome] + erythro-4-hydroxy-L-glutamic acid [peroxisome] + 8.6266e-07 prot_A0A1G4MA93 [cytoplasm] -> 4-hydroxy-2-oxoglutarate [peroxisome] + L-glutamate [peroxisome]
   Genes: AAT2

42. aspartate transaminase (reversible) (No1)
   L-glutamate [peroxisome] + oxaloacetate [peroxisome] + 4.8393e-07 prot_A0A1G4MA93 [cytoplasm] -> 2-oxoglutarate [peroxisome] + L-aspartate [peroxisome]
   Genes: AAT2

Subsystem: Phenylalanine, tyrosine and tryptophan biosynthesis